Organism: Phyllostachys edulis
Source: MapMan bin assignment (PLAZA 5.0)

PPP Fe-Zn-dependent families (85):
PH02Gene15318, PH02Gene21746, PH02Gene10930, PH02Gene25317, PH02Gene43038, PH02Gene35474, PH02Gene38976, PH02Gene26350, PH02Gene35372, PH02Gene42052, PH02Gene32517, PH02Gene45989, PH02Gene08357, PH02Gene45881, PH02Gene49898, PH02Gene18409, PH02Gene06590, PH02Gene09502, PH02Gene43614, PH02Gene05080, PH02Gene40999, PH02Gene26675, PH02Gene45111, PH02Gene37161, PH02Gene17388,
PH02Gene01416, PH02Gene30646, PH02Gene28024, PH02Gene51316, PH02Gene00216, PH02Gene05342, PH02Gene30109, PH02Gene19440, PH02Gene15686, PH02Gene18689, PH02Gene06106, PH02Gene34709, PH02Gene03246, PH02Gene12689, PH02Gene20752, PH02Gene23056, PH02Gene09045, PH02Gene12331, PH02Gene25181, PH02Gene05911, PH02Gene03507, PH02Gene08856, PH02Gene16154, PH02Gene42056, PH02Gene27867,
PH02Gene41702, PH02Gene32980, PH02Gene16405, PH02Gene50650, PH02Gene35553, PH02Gene44208, PH02Gene21290, PH02Gene42826, PH02Gene18741, PH02Gene34853, PH02Gene15783, PH02Gene16723, PH02Gene33039, PH02Gene33692, PH02Gene38544, PH02Gene40495, PH02Gene45297, PH02Gene06945, PH02Gene49177, PH02Gene32853, PH02Gene17236, PH02Gene30497, PH02Gene47612, PH02Gene21499, PH02Gene11324,
PH02Gene07577, PH02Gene19036, PH02Gene25301, PH02Gene08233, PH02Gene44293, PH02Gene44918, PH02Gene40662, PH02Gene37122, PH02Gene42204, PH02Gene04755

PPM/PP2C Mn/Mg-dependent families (132):
PH02Gene00060, PH02Gene00176, PH02Gene00210, PH02Gene00425, PH02Gene00629, PH02Gene01215, PH02Gene01320, PH02Gene01455, PH02Gene01511, PH02Gene01599, PH02Gene01740, PH02Gene02173, PH02Gene02186, PH02Gene02328, PH02Gene02992, PH02Gene03374, PH02Gene03399, PH02Gene03512, PH02Gene03541, PH02Gene03823, PH02Gene04203, PH02Gene04330, PH02Gene04407, PH02Gene04812, PH02Gene05053,
PH02Gene05343, PH02Gene05404, PH02Gene06006, PH02Gene06076, PH02Gene06142, PH02Gene06350, PH02Gene06981, PH02Gene07465, PH02Gene07544, PH02Gene07729, PH02Gene09145, PH02Gene09402, PH02Gene11672, PH02Gene11883, PH02Gene12014, PH02Gene12778, PH02Gene12893, PH02Gene14295, PH02Gene14516, PH02Gene14752, PH02Gene15795, PH02Gene16617, PH02Gene16660, PH02Gene17503, PH02Gene18323,
PH02Gene18620, PH02Gene18887, PH02Gene18975, PH02Gene19100, PH02Gene19960, PH02Gene19991, PH02Gene20200, PH02Gene20672, PH02Gene21470, PH02Gene22239, PH02Gene23539, PH02Gene24220, PH02Gene24245, PH02Gene24567, PH02Gene24685, PH02Gene24751, PH02Gene24893, PH02Gene25202, PH02Gene25249, PH02Gene25259, PH02Gene25442, PH02Gene26044, PH02Gene26572, PH02Gene26809, PH02Gene27550,
PH02Gene27961, PH02Gene28290, PH02Gene28438, PH02Gene28572, PH02Gene28694, PH02Gene29060, PH02Gene29516, PH02Gene29706, PH02Gene29965, PH02Gene30721, PH02Gene30754, PH02Gene31923, PH02Gene32393, PH02Gene32764, PH02Gene33357, PH02Gene33463, PH02Gene33508, PH02Gene34565, PH02Gene34623, PH02Gene34841, PH02Gene35164, PH02Gene36846, PH02Gene37288, PH02Gene37833, PH02Gene37966,
PH02Gene38025, PH02Gene38267, PH02Gene38274, PH02Gene38377, PH02Gene38445, PH02Gene38647, PH02Gene38881, PH02Gene39510, PH02Gene39635, PH02Gene39952, PH02Gene40642, PH02Gene41213, PH02Gene41446, PH02Gene41480, PH02Gene42110, PH02Gene42467, PH02Gene42511, PH02Gene42527, PH02Gene42678, PH02Gene42714, PH02Gene42911, PH02Gene44292, PH02Gene44474, PH02Gene44483, PH02Gene45097,
PH02Gene45112, PH02Gene45868, PH02Gene47029, PH02Gene48272, PH02Gene48617, PH02Gene49920, PH02Gene50460

MapMan bin: Protein modification > phosphorylation > protein serine/threonine phosphatase superfamily
Identifier: 18.4.25
Parent bin: Protein modification > phosphorylation
Child terms with annotated genes: Protein modification > phosphorylation > protein serine/threonine phosphatase superfamily > PPP Fe-Zn-dependent phosphatase families (85); Protein modification > phosphorylation > protein serine/threonine phosphatase superfamily > PPM/PP2C Mn/Mg-dependent phosphatase families (132)
